Organism: Habrobracon hebetor. Proteins placed by automatic annotation (unreviewed entries).

Sub-pathway: acetoacetyl-CoA from succinyl-CoA
Step 1 of 1: 3-oxoacid CoA-transferase (EC 2.8.3.5). Genes: SCT (A0A493QWE3)
  a 3-oxo acid + succinyl-CoA = a 3-oxoacyl-CoA + succinate [RHEA:24564]

Pathway: succinyl-CoA degradation (ketone metabolism) in Habrobracon hebetor.
